MapMan bin: Lipid metabolism > fatty acid biosynthesis > mitochondrial fatty acid synthase (mtFAS) system > enoyl-ACP reductase (mtER)
Species: Brassica oleracea
Database: MapMan bin assignment (PLAZA 5.0)
Identifier: 5.1.5.7
Parent bin: Lipid metabolism > fatty acid biosynthesis > mitochondrial fatty acid synthase (mtFAS) system

Genes assigned to this bin (1):
- BolC1t03315H
